Folate biosynthesis - Argentina anserina (silverweed cinquefoil)
KEGG pathway aans00790
Organism: Argentina anserina (silverweed cinquefoil) (Eukaryotes > Plants > Eudicots > Rose family)
The steps and any description are KEGG's general ones. This genome's genes are matched to them by orthology.
Only part of this genome's gene assignments is listed here.
Class: Metabolism > Metabolism of cofactors and vitamins

Tetrahydrofolate biosynthesis, GTP => THF (module M00126, complete in this genome)
1. GTP => Formamidopyrimidine nucleoside triphosphate. GTP + H2O <=> Formamidopyrimidine nucleoside triphosphate (R00428, EC 3.5.4.16). Catalysed by GTP cyclohydrolase IA: 126782744.
2. Formamidopyrimidine nucleoside triphosphate => 2,5-Diaminopyrimidine nucleoside triphosphate. Formamidopyrimidine nucleoside triphosphate + H2O <=> 2,5-Diaminopyrimidine nucleoside triphosphate + Formate (R05046, EC 3.5.4.16). Catalysed by GTP cyclohydrolase IA: 126782744.
3. 2,5-Diaminopyrimidine nucleoside triphosphate <=> 2,5-Diamino-6-(5'-triphosphoryl-3',4'-trihydroxy-2'-oxopentyl)-amino-4-oxopyrimidine (R05048, EC 3.5.4.16). Catalysed by GTP cyclohydrolase IA: 126782744.
4. 2,5-Diamino-6-(5'-triphosphoryl-3',4'-trihydroxy-2'-oxopentyl)-amino-4-oxopyrimidine => 7,8-Dihydroneopterin 3'-triphosphate. 7,8-Dihydroneopterin 3'-triphosphate + H2O <=> 2,5-Diamino-6-(5'-triphosphoryl-3',4'-trihydroxy-2'-oxopentyl)-amino-4-oxopyrimidine (R04639, EC 3.5.4.16). Catalysed by GTP cyclohydrolase IA: 126782744.
5. 7,8-Dihydroneopterin 3'-triphosphate => Dihydroneopterin phosphate. Reaction R04638.
6. Dihydroneopterin phosphate => 7,8-Dihydroneopterin. Reaction R04621.
* Alternative to steps 5-6: 7,8-Dihydroneopterin 3'-triphosphate => 7,8-Dihydroneopterin. 7,8-Dihydroneopterin 3'-triphosphate + 3 H2O <=> 7,8-Dihydroneopterin + 3 Orthophosphate (R04620, EC 3.1.3.1). Catalysed by alkaline phosphatase D: 126793598.
7. 7,8-Dihydroneopterin => 6-(Hydroxymethyl)-7,8-dihydropterin. 7,8-Dihydroneopterin <=> Glycolaldehyde + 6-(Hydroxymethyl)-7,8-dihydropterin (R03504, EC 4.1.2.25). Catalysed by 7,8-dihydroneopterin aldolase/epimerase/oxygenase: 126800197.
8. 6-(Hydroxymethyl)-7,8-dihydropterin => 6-Hydroxymethyl-7,8-dihydropterin diphosphate. ATP + 6-(Hydroxymethyl)-7,8-dihydropterin <=> AMP + 6-Hydroxymethyl-7,8-dihydropterin diphosphate (R03503, EC 2.7.6.3). Catalysed by 2-amino-4-hydroxy-6-hydroxymethyldihydropteridine diphosphokinase / dihydropteroate synthase: 126800364.
9. From the product of step 7: 6-(Hydroxymethyl)-7,8-dihydropterin => Dihydropteroate. 6-(Hydroxymethyl)-7,8-dihydropterin + 4-Aminobenzoate <=> Dihydropteroate + H2O (R03066, EC 2.5.1.15). Catalysed by 2-amino-4-hydroxy-6-hydroxymethyldihydropteridine diphosphokinase / dihydropteroate synthase: 126800364.
10. From the product of step 8: 6-Hydroxymethyl-7,8-dihydropterin diphosphate => Dihydropteroate. 6-Hydroxymethyl-7,8-dihydropterin diphosphate + 4-Aminobenzoate <=> Diphosphate + Dihydropteroate (R03067, EC 2.5.1.15). Catalysed by 2-amino-4-hydroxy-6-hydroxymethyldihydropteridine diphosphokinase / dihydropteroate synthase: 126800364.
11. Dihydropteroate => Dihydrofolate. ATP + Dihydropteroate + L-Glutamate <=> ADP + Orthophosphate + Dihydrofolate (R02237, EC 6.3.2.12, 6.3.2.17). Catalysed by folylpolyglutamate synthase: 126801588; dihydrofolate synthase: 126803006.
12. Dihydrofolate <=> Tetrahydrofolate. Tetrahydrofolate + NAD+ <=> Dihydrofolate + NADH + H+ (R00936, EC 1.5.1.3). Catalysed by dihydrofolate reductase / thymidylate synthase: 126782357. Alternatively: Tetrahydrofolate + NADP+ <=> Dihydrofolate + NADPH + H+ (R00939, EC 1.5.1.3). Catalysed by dihydrofolate reductase / thymidylate synthase: 126782357.

Molybdenum cofactor biosynthesis, GTP => molybdenum cofactor (module M00880, complete in this genome)
1. GTP => (8S)-3',8-Cyclo-7,8-dihydroguanosine 5'-triphosphate. GTP + S-Adenosyl-L-methionine + Reduced acceptor <=> (8S)-3',8-Cyclo-7,8-dihydroguanosine 5'-triphosphate + 5'-Deoxyadenosine + L-Methionine + Acceptor (R09394, EC 4.1.99.22). Catalysed by GTP 3',8-cyclase: 126802790.
2. (8S)-3',8-Cyclo-7,8-dihydroguanosine 5'-triphosphate => Precursor Z. (8S)-3',8-Cyclo-7,8-dihydroguanosine 5'-triphosphate + H2O <=> Precursor Z + Diphosphate (R11372, EC 4.6.1.17). Catalysed by cyclic pyranopterin monophosphate synthase: 126802991.
3. Precursor Z => Molybdopterin. Precursor Z + 2 Thiocarboxy-[sulfur-carrier protein] <=> Molybdopterin + 2 Sulfur-carrier protein (R09395, EC 2.8.1.12). Catalysed by molybdopterin synthase catalytic subunit: 126790753.
4. Molybdopterin => Adenylated molybdopterin. ATP + Molybdopterin <=> Diphosphate + Adenylated molybdopterin (R09726, EC 2.7.7.75). Catalysed by gephyrin: 126786261.
5. Adenylated molybdopterin => Molybdoenzyme molybdenum cofactor. Adenylated molybdopterin + Molybdate <=> Molybdoenzyme molybdenum cofactor + AMP + H2O (R09735, EC 2.10.1.1). Catalysed by gephyrin: 126786261.

Further reactions
* GTP => 2,5-Diamino-6-(5-phospho-D-ribosylamino)pyrimidin-4(3H)-one. GTP + 4 H2O <=> Formate + 2,5-Diamino-6-(5-phospho-D-ribosylamino)pyrimidin-4(3H)-one + 2 Orthophosphate (R00425, EC 3.5.4.25). Catalysed by 3,4-dihydroxy 2-butanone 4-phosphate synthase / GTP cyclohydrolase II: 126786004.
* 7,8-Dihydroneopterin => 7,8-Dihydroxanthopterin. 7,8-Dihydroneopterin + Oxygen <=> 7,8-Dihydroxanthopterin + Formate + Glycolaldehyde (R11037, EC 1.13.11.81). Catalysed by 7,8-dihydroneopterin aldolase/epimerase/oxygenase: 126800197.
* 7,8-Dihydroneopterin <=> 7,8-Dihydromonapterin (R11073, EC 5.1.99.8). Catalysed by 7,8-dihydroneopterin aldolase/epimerase/oxygenase: 126800197.
* Dihydrofolate <=> Folate. Dihydrofolate + NAD+ <=> Folate + NADH + H+ (R02235, EC 1.5.1.3). Catalysed by dihydrofolate reductase / thymidylate synthase: 126782357.
* Folate => Tetrahydrofolate. Tetrahydrofolate + 2 NAD+ <=> Folate + 2 NADH + 2 H+ (R00937, EC 1.5.1.3). Catalysed by dihydrofolate reductase / thymidylate synthase: 126782357.
* Tetrahydrofolate <=> THF-L-glutamate. ATP + Tetrahydrofolate + L-Glutamate <=> ADP + Orthophosphate + THF-L-glutamate (R00942, EC 6.3.2.17). Catalysed by folylpolyglutamate synthase: 126801588.
* Folate => Tetrahydrofolate. Tetrahydrofolate + 2 NADP+ <=> Folate + 2 NADPH + 2 H+ (R00940, EC 1.5.1.3). Catalysed by dihydrofolate reductase / thymidylate synthase: 126782357.
* Dihydrofolate <=> Folate. Dihydrofolate + NADP+ <=> Folate + NADPH + H+ (R02236, EC 1.5.1.3). Catalysed by dihydrofolate reductase / thymidylate synthase: 126782357.
* 4a-Hydroxytetrahydrobiopterin => Dihydrobiopterin. 4a-Hydroxytetrahydrobiopterin <=> Dihydrobiopterin + H2O (R04734, EC 4.2.1.96). Catalysed by 4a-hydroxytetrahydrobiopterin dehydratase: 126788210.
* Molybdoenzyme molybdenum cofactor => Thio-molybdenum cofactor. Molybdoenzyme molybdenum cofactor + L-Cysteine + Reduced acceptor + H+ <=> Thio-molybdenum cofactor + L-Alanine + H2O + Acceptor (R11583, EC 2.8.1.9). Catalysed by molybdenum cofactor sulfurtransferase: 126788473.
* Chorismate => 4-Amino-4-deoxychorismate. Chorismate + L-Glutamine <=> 4-Amino-4-deoxychorismate + L-Glutamate (R01716, EC 2.6.1.85). Catalysed by para-aminobenzoate synthetase: 126802608.
* 4-Amino-4-deoxychorismate => 4-Aminobenzoate. 4-Amino-4-deoxychorismate <=> 4-Aminobenzoate + Pyruvate (R05553, EC 4.1.3.38). Catalysed by 4-amino-4-deoxychorismate lyase: 126784915.
* THF-polyglutamate <=> THF-polyglutamate. ATP + THF-polyglutamate(n) + L-Glutamate <=> ADP + Orthophosphate + THF-polyglutamate(n+1) (R04241, EC 6.3.2.17). Catalysed by folylpolyglutamate synthase: 126801588.
* THF-polyglutamate => Tetrahydrofolate. THF-polyglutamate + (n-1) H2O <=> Tetrahydrofolate + (n-1) L-Glutamate (R04242, EC 3.4.19.9). Catalysed by gamma-glutamyl hydrolase: 126789076.

Modules complete in this genome
* Tetrahydrofolate biosynthesis, GTP => THF (M00126)
* Molybdenum cofactor biosynthesis, GTP => molybdenum cofactor (M00880)
